EMBL GEMs Ignavibacterium album JCM 16511: Glycine, serine, alanine, and threonine metabolism
Organism: Ignavibacterium album JCM 16511
4 reactions and 3 genes.
The model file names no subsystems; reactions are grouped by the subsystem or pathway that their identifiers have in BiGG, VMH, KEGG or MetaCyc, so a group may be only a fragment of its pathway.

reaction | equation | compartment | EC | gene rule | PMID
Glycine C acetyltransferase  irreversible | L-2-Amino-3-oxobutanoate + Coenzyme A → Acetyl-CoA + Glycine | cytosol | 2.3.1.37 | WP_014561584.1 | -
HSDx | L-Homoserine + Nicotinamide adenine dinucleotide ⇌ L-Aspartate 4-semialdehyde + H+ + Nicotinamide adenine dinucleotide - reduced | cytosol | 1.1.1.3 | - | -
L-allo-Threonine Aldolase | L-Allo-threonine → Acetaldehyde + Glycine | cytosol | 4.1.2.5 | WP_014561111.1 or WP_041294423.1 | -
Threonine aldolase | L-Threonine → Acetaldehyde + Glycine | cytosol | 4.1.2.5 | WP_014561111.1 or WP_041294423.1 | -